Vesicle trafficking > post-Golgi trafficking > vesicle tethering > TRAPP-II complex-specific components
Zea mays, MapMan bin assignment (PLAZA 5.0)

Identifier: 22.3.4.6
Parent bin: Vesicle trafficking > post-Golgi trafficking > vesicle tethering
Child terms with annotated genes: Vesicle trafficking > post-Golgi trafficking > vesicle tethering > TRAPP-II complex-specific components > component TRS120/VAN4 (3); Vesicle trafficking > post-Golgi trafficking > vesicle tethering > TRAPP-II complex-specific components > component TRS130/CLUB (1); Vesicle trafficking > post-Golgi trafficking > vesicle tethering > TRAPP-II complex-specific components > component TRAPPC2L (1); Vesicle trafficking > post-Golgi trafficking > vesicle tethering > TRAPP-II complex-specific components > component TRAPPC13 (1); Vesicle trafficking > post-Golgi trafficking > vesicle tethering > TRAPP-II complex-specific components > plant-specific component TRIPP (2)

Vesicle trafficking > post-Golgi trafficking > vesicle tethering > TRAPP-II complex-specific components > component TRS120/VAN4 (3):
- LOC103646252 (trafficking protein particle complex II-specific subunit 120 homolog)
- Zm00001eb426000
- Zm00001eb426010

Vesicle trafficking > post-Golgi trafficking > vesicle tethering > TRAPP-II complex-specific components > component TRS130/CLUB (1):
LOC100381936

Vesicle trafficking > post-Golgi trafficking > vesicle tethering > TRAPP-II complex-specific components > component TRAPPC2L (1):
LOC100273959

Vesicle trafficking > post-Golgi trafficking > vesicle tethering > TRAPP-II complex-specific components > component TRAPPC13 (1):
- LOC103643403 (trafficking protein particle complex subunit 13)

Vesicle trafficking > post-Golgi trafficking > vesicle tethering > TRAPP-II complex-specific components > plant-specific component TRIPP (2):
LOC103640926 LOC103645761
